# Terpenoid backbone biosynthesis - Corynebacterium hindlerae
KEGG pathway chin00900
Organism: Corynebacterium hindlerae (Prokaryotes > Bacteria > Actinomycetota > Corynebacterium)
Derived from the reference map by orthology, which does not show that the pathway is active here.
Class: Metabolism > Metabolism of terpenoids and polyketides

C5 isoprenoid biosynthesis, non-mevalonate pathway (module M00096, complete in this genome):
1) D-Glyceraldehyde 3-phosphate + Pyruvate <=> 1-Deoxy-D-xylulose 5-phosphate. Pyruvate + D-Glyceraldehyde 3-phosphate <=> 1-Deoxy-D-xylulose 5-phosphate + CO2 (R05636, EC 2.2.1.7). Catalysed by 1-deoxy-D-xylulose-5-phosphate synthase: J5O04_07375.
2) 1-Deoxy-D-xylulose 5-phosphate => 2-C-Methyl-D-erythritol 4-phosphate. 2-C-Methyl-D-erythritol 4-phosphate + NADP+ <=> 1-Deoxy-D-xylulose 5-phosphate + NADPH + H+ (R05688, EC 1.1.1.267). Catalysed by 1-deoxy-D-xylulose-5-phosphate reductoisomerase: J5O04_06810.
3) 2-C-Methyl-D-erythritol 4-phosphate => 4-(Cytidine 5'-diphospho)-2-C-methyl-D-erythritol. 2-C-Methyl-D-erythritol 4-phosphate + CTP <=> 4-(Cytidine 5'-diphospho)-2-C-methyl-D-erythritol + Diphosphate (R05633, EC 2.7.7.60). Catalysed by 2-C-methyl-D-erythritol 4-phosphate cytidylyltransferase: J5O04_12045.
4) 4-(Cytidine 5'-diphospho)-2-C-methyl-D-erythritol => 2-Phospho-4-(cytidine 5'-diphospho)-2-C-methyl-D-erythritol. 4-(Cytidine 5'-diphospho)-2-C-methyl-D-erythritol + ATP <=> 2-Phospho-4-(cytidine 5'-diphospho)-2-C-methyl-D-erythritol + ADP (R05634, EC 2.7.1.148). Catalysed by 4-diphosphocytidyl-2-C-methyl-D-erythritol kinase: J5O04_05550.
5) 2-Phospho-4-(cytidine 5'-diphospho)-2-C-methyl-D-erythritol => 2-C-Methyl-D-erythritol 2,4-cyclodiphosphate. 2-Phospho-4-(cytidine 5'-diphospho)-2-C-methyl-D-erythritol <=> 2-C-Methyl-D-erythritol 2,4-cyclodiphosphate + CMP (R05637, EC 4.6.1.12). Catalysed by 2-C-methyl-D-erythritol 2,4-cyclodiphosphate synthase: J5O04_12040.
6) 2-C-Methyl-D-erythritol 2,4-cyclodiphosphate => 1-Hydroxy-2-methyl-2-butenyl 4-diphosphate. 2-C-Methyl-D-erythritol 2,4-cyclodiphosphate + 2 Reduced ferredoxin <=> 1-Hydroxy-2-methyl-2-butenyl 4-diphosphate + H2O + 2 Oxidized ferredoxin (R08689, EC 1.17.7.1). Catalysed by (E)-4-hydroxy-3-methylbut-2-enyl-diphosphate synthase: ispG (J5O04_06820). Alternatively: 1-Hydroxy-2-methyl-2-butenyl 4-diphosphate + H2O + Oxidized flavodoxin <=> 2-C-Methyl-D-erythritol 2,4-cyclodiphosphate + Reduced flavodoxin (R10859, EC 1.17.7.3). Catalysed by (E)-4-hydroxy-3-methylbut-2-enyl-diphosphate synthase: ispG.
7) 1-Hydroxy-2-methyl-2-butenyl 4-diphosphate => Isopentenyl diphosphate. 1-Hydroxy-2-methyl-2-butenyl 4-diphosphate + 2 Reduced ferredoxin + 2 H+ <=> Isopentenyl diphosphate + 2 Oxidized ferredoxin + H2O (R05884, EC 1.17.7.4). Catalysed by 4-hydroxy-3-methylbut-2-en-1-yl diphosphate reductase: J5O04_05985.
8) Isopentenyl diphosphate <=> Dimethylallyl diphosphate (R01123, EC 5.3.3.2). Catalysed by isopentenyl-diphosphate Delta-isomerase: idi (J5O04_10355).

C10-C20 isoprenoid biosynthesis, bacteria (module M00364, complete in this genome):
1) Dimethylallyl diphosphate + Isopentenyl diphosphate => Geranyl diphosphate. Dimethylallyl diphosphate + Isopentenyl diphosphate <=> Diphosphate + Geranyl diphosphate (R01658, EC 2.5.1.1). Catalysed by geranylgeranyl diphosphate synthase, type I: J5O04_09820.
2) Geranyl diphosphate + Isopentenyl diphosphate => trans,trans-Farnesyl diphosphate. Geranyl diphosphate + Isopentenyl diphosphate <=> Diphosphate + trans,trans-Farnesyl diphosphate (R02003, EC 2.5.1.10). Catalysed by geranylgeranyl diphosphate synthase, type I: J5O04_09820.
3) trans,trans-Farnesyl diphosphate + Isopentenyl diphosphate => Geranylgeranyl diphosphate. trans,trans-Farnesyl diphosphate + Isopentenyl diphosphate <=> Diphosphate + Geranylgeranyl diphosphate (R02061, EC 2.5.1.29). Catalysed by geranylgeranyl diphosphate synthase, type I: J5O04_09820.

Further reactions:
Acetyl-CoA <=> Acetoacetyl-CoA. 2 Acetyl-CoA <=> CoA + Acetoacetyl-CoA (R00238, EC 2.3.1.9). Catalysed by acetyl-CoA C-acetyltransferase: J5O04_00365, J5O04_00780.
Geranyl diphosphate + Isopentenyl diphosphate => 2-cis,6-trans-Farnesyl diphosphate. Geranyl diphosphate + Isopentenyl diphosphate <=> 2-cis,6-trans-Farnesyl diphosphate + Diphosphate (R08528, EC 2.5.1.68). Catalysed by short-chain Z-isoprenyl diphosphate synthase: J5O04_05875.
1-Hydroxy-2-methyl-2-butenyl 4-diphosphate => Dimethylallyl diphosphate. Dimethylallyl diphosphate + 2 Oxidized ferredoxin + H2O <=> 1-Hydroxy-2-methyl-2-butenyl 4-diphosphate + 2 Reduced ferredoxin + 2 H+ (R08210, EC 1.17.7.4). Catalysed by 4-hydroxy-3-methylbut-2-en-1-yl diphosphate reductase: J5O04_05985.
trans,trans-Farnesyl diphosphate => di-trans,poly-cis-Undecaprenyl diphosphate. trans,trans-Farnesyl diphosphate + 8 Isopentenyl diphosphate <=> di-trans,poly-cis-Undecaprenyl diphosphate + 8 Diphosphate (R06447, EC 2.5.1.31). Catalysed by undecaprenyl diphosphate synthase: J5O04_10270.

Modules complete in this genome:
C10-C20 isoprenoid biosynthesis, bacteria (M00364)
C10-C20 isoprenoid biosynthesis, archaea (M00365)
C5 isoprenoid biosynthesis, non-mevalonate pathway (M00096)
